two-component alkanesulfonate monooxygenase

Organism: Pseudomonas fluorescens SBW25
Source: PFLU216595Cyc 22.5 (computationally predicted pathway/genome database)

Identifier: ALKANEMONOX-PWY
Synonyms: alkanesulfonate monooxygenase two-component system; alkanesulfonate monooxygenase
Pathway class: Sulfur Compound Metabolism
Evidence: computational

Reaction steps:
1. FMN + NADPH + 2 H+ => FMNH2 + NADP+ (EC 1.5.1.38; RXN-12444)
   enzyme: FMN reductase, encoded by msuE (PFLU_RS10115)
   enzyme: flavin reductase, encoded by PFLU_RS11360, PFLU_RS15450, PFLU_RS11530
   enzyme: NAD(P)H-dependent FMN reductase, encoded by PFLU_RS28840
   follows step 2
2. an alkylsulfonate + FMNH2 + oxygen => an aldehyde + sulfite + H2O + FMN + 2 H+ (EC 1.14.14.5; RXN0-280)
   enzyme: alkanesulfonate monooxygenase, encoded by ssuD (PFLU_RS28830), PFLU_RS17960, PFLU_RS10870, ssuD (PFLU_RS10110)

Genes (8): msuE, PFLU_RS11360, PFLU_RS15450, PFLU_RS11530, PFLU_RS28840, ssuD, PFLU_RS17960, PFLU_RS10870
